Organism: Setaria italica
Source: PlantRegMap
Method: promoter scan with the factor's binding motif, no further support

Genes with the motif in their promoter (186):
Seita.6G047000, Seita.9G224300, Seita.7G127900, Seita.5G272300, Seita.5G391100, Seita.9G338300, Seita.7G223500, Seita.9G121600, Seita.3G056200, Seita.4G253900, Seita.7G155000, Seita.2G429200, Seita.6G096200, Seita.6G096000, Seita.7G213600, Seita.6G022700, Seita.6G218200, Seita.3G272900, Seita.9G118000, Seita.5G192200, Seita.9G038400, Seita.4G159000, Seita.9G336200, Seita.6G197900, Seita.7G281700,
Seita.6G148400, Seita.J023400, Seita.1G330800, Seita.2G340000, Seita.6G011000, Seita.1G325000, Seita.5G031800, Seita.4G234900, Seita.8G148200, Seita.6G118500, Seita.3G117800, Seita.6G246200, Seita.2G057000, Seita.1G106800, Seita.1G282200, Seita.3G345000, Seita.2G268500, Seita.5G462100, Seita.9G325600, Seita.9G136400, Seita.9G145800, Seita.8G209500, Seita.5G365700, Seita.9G163800, Seita.9G355000,
Seita.7G006700, Seita.6G018500, Seita.1G105600, Seita.9G246700, Seita.5G333500, Seita.4G232900, Seita.8G148400, Seita.5G462800, Seita.9G158700, Seita.6G130900, Seita.9G527700, Seita.3G305500, Seita.9G348200, Seita.6G120300, Seita.6G096100, Seita.5G454100, Seita.4G061800, Seita.9G125700, Seita.5G340800, Seita.8G202900, Seita.3G063800, Seita.9G292900, Seita.3G005600, Seita.2G129200, Seita.6G056100,
Seita.5G247800, Seita.2G226600, Seita.7G108800, Seita.6G056200, Seita.5G247900, Seita.3G043600, Seita.8G159400, Seita.4G111800, Seita.1G311700, Seita.3G231900, Seita.2G070700, Seita.4G154000, Seita.8G207700, Seita.9G212400, Seita.4G141300, Seita.9G033300, Seita.2G080200, Seita.9G323000, Seita.2G334500, Seita.9G231700, Seita.9G145000, Seita.9G297100, Seita.6G062900, Seita.3G208800, Seita.5G388300,
Seita.8G017700, Seita.3G026900, Seita.8G249200, Seita.1G309100, Seita.6G095900, Seita.7G191200, Seita.3G177700, Seita.7G289200, Seita.1G055700, Seita.3G194900, Seita.2G098900, Seita.6G246700, Seita.2G388600, Seita.4G221500, Seita.3G111200, Seita.4G199200, Seita.8G182900, Seita.2G092800, Seita.9G010900, Seita.2G095600, Seita.7G105100, Seita.3G079500, Seita.2G388700, Seita.1G205500, Seita.5G022100,
Seita.5G222900, Seita.3G390900, Seita.2G046600, Seita.6G192400, Seita.3G235400, Seita.9G121400, Seita.3G282200, Seita.5G018700, Seita.5G391000, Seita.2G261400, Seita.2G381300, Seita.9G468900, Seita.7G163200, Seita.5G006100, Seita.4G013000, Seita.4G165500, Seita.5G361500, Seita.8G132200, Seita.9G177600, Seita.4G162000, Seita.3G342900, Seita.1G124200, Seita.2G400000, Seita.9G515000, Seita.1G320400,
Seita.1G095500, Seita.6G105100, Seita.2G077700, Seita.3G400400, Seita.4G242000, Seita.9G044000, Seita.1G162100, Seita.5G415900, Seita.4G243700, Seita.7G294400, Seita.7G120000, Seita.1G025300, Seita.6G096300, Seita.2G235200, Seita.4G051500, Seita.1G056000, Seita.3G271700, Seita.8G108800, Seita.2G310400, Seita.5G272700, Seita.5G452900, Seita.9G462500, Seita.9G182600, Seita.8G169800, Seita.9G326300,
Seita.6G068100, Seita.5G421800, Seita.3G199700, Seita.5G462000, Seita.6G073900, Seita.3G006300, Seita.4G089300, Seita.2G176000, Seita.1G369700, Seita.3G279700, Seita.6G106600

Regulon: Seita.5G468100 targets
